Rhodotorula sp. strain JG-1b (RamanLab/Metabolic-Modelling-of-the-ISS-Microbiome): Cofactor and Prosthetic Group Metabolism
Organism: Rhodotorula sp.
4 reactions and 3 genes.
The model file names no subsystems; reactions are grouped by the subsystem or pathway that their identifiers have in BiGG, VMH, KEGG or MetaCyc, so a group may be only a fragment of its pathway.

1. hydrogen peroxide reductase thioredoxin peroxisomal, EC 1.11.1.-
   H2O2 + trdrd <=> 2 H2O + trdox  (z6)
   Genes: RHOSPDRAFT_34286 and RHOSPDRAFT_34391

2. Thioredoxin nuclear irreversible, EC 1.11.1.-
   H2O2 + trdrd => 2 H2O + trdox  (z5)
   Genes: RHOSPDRAFT_34286

3. hydrogen peroxide reductase thioredoxin mitochondrial, EC 1.11.1.-
   H2O2 + trdrd <=> 2 H2O + trdox  (m0)
   Genes: RHOSPDRAFT_31345

4. hydrogen peroxide reductase (thioredoxin), EC 1.11.1.-
   H2O2 + trdrd => 2 H2O + trdox  (cytosol)
   Genes: RHOSPDRAFT_34286